Regulon: maker-scaffold7347-snap-gene-2.18 targets
Species: Eragrostis tef
Database: PlantRegMap
Method: promoter scan with the factor's binding motif, no further support

Genes with the motif in their promoter (338):
maker-scaffold3312-snap-gene-1.39, maker-scaffold6556-augustus-gene-0.24, maker-scaffold12302-augustus-gene-0.20, augustus_masked-scaffold1585-abinit-gene-1.3, maker-scaffold8463-snap-gene-0.53, maker-scaffold12179-augustus-gene-0.12, snap_masked-scaffold725-abinit-gene-0.25, maker-scaffold3550-augustus-gene-3.25, maker-scaffold4392-snap-gene-1.18, maker-scaffold6101-snap-gene-1.30, augustus_masked-scaffold3642-abinit-gene-0.0, maker-scaffold4686-augustus-gene-0.24, maker-scaffold376-augustus-gene-0.28, maker-scaffold2938-snap-gene-1.65, maker-scaffold1117-snap-gene-0.21, maker-scaffold10291-snap-gene-0.25, maker-scaffold4128-augustus-gene-0.36, augustus_masked-scaffold2509-abinit-gene-0.10, maker-scaffold8839-augustus-gene-0.25, maker-scaffold4836-snap-gene-0.40, maker-scaffold1326-augustus-gene-1.17, augustus_masked-scaffold8012-abinit-gene-1.0, maker-scaffold3932-snap-gene-0.19, maker-scaffold2987-augustus-gene-0.33, maker-scaffold5477-snap-gene-0.50,
snap_masked-scaffold8420-abinit-gene-0.20, maker-scaffold3092-snap-gene-1.23, maker-scaffold2476-snap-gene-1.41, maker-scaffold7878-augustus-gene-0.47, maker-scaffold5040-snap-gene-0.34, maker-scaffold5733-augustus-gene-0.23, maker-scaffold1675-snap-gene-0.32, maker-scaffold2916-augustus-gene-0.16, maker-scaffold2360-augustus-gene-0.45, maker-scaffold5483-augustus-gene-0.24, maker-scaffold3465-augustus-gene-0.24, maker-scaffold2018-snap-gene-1.44, maker-scaffold1292-snap-gene-1.50, maker-scaffold14396-augustus-gene-0.21, maker-scaffold1935-augustus-gene-0.40, maker-scaffold2380-snap-gene-0.43, augustus_masked-scaffold5147-abinit-gene-0.7, augustus_masked-scaffold633-abinit-gene-0.4, maker-scaffold3338-snap-gene-1.33, maker-scaffold9748-snap-gene-0.12, maker-scaffold2161-snap-gene-0.48, maker-scaffold2779-snap-gene-0.57, maker-scaffold5214-snap-gene-1.41, maker-scaffold11605-snap-gene-0.44, maker-scaffold419-snap-gene-0.40,
maker-scaffold5926-augustus-gene-0.36, maker-scaffold2338-augustus-gene-0.23, maker-scaffold4264-snap-gene-0.32, maker-scaffold974-augustus-gene-0.37, maker-scaffold3506-augustus-gene-1.20, maker-scaffold5357-augustus-gene-0.37, maker-scaffold3183-snap-gene-0.52, augustus_masked-scaffold3009-abinit-gene-0.9, maker-scaffold5640-snap-gene-0.33, maker-scaffold9656-augustus-gene-0.7, maker-scaffold200-snap-gene-0.42, snap_masked-scaffold15672-abinit-gene-0.4, maker-scaffold434-augustus-gene-2.14, maker-scaffold3575-snap-gene-0.40, maker-scaffold3456-augustus-gene-0.19, maker-scaffold1573-snap-gene-0.25, maker-scaffold1830-snap-gene-0.22, maker-scaffold740-augustus-gene-0.40, maker-scaffold4297-snap-gene-0.34, snap_masked-scaffold3798-abinit-gene-0.21, maker-scaffold5277-snap-gene-0.29, maker-scaffold159-augustus-gene-1.43, maker-scaffold7922-snap-gene-0.45, augustus_masked-scaffold2088-abinit-gene-0.4, maker-scaffold2923-snap-gene-1.43,
maker-scaffold9846-augustus-gene-0.25, augustus_masked-scaffold4978-abinit-gene-0.5, maker-scaffold3763-snap-gene-0.24, maker-scaffold10560-augustus-gene-0.34, maker-scaffold1201-snap-gene-2.45, maker-scaffold1346-augustus-gene-2.42, maker-scaffold9212-augustus-gene-0.9, maker-scaffold5322-augustus-gene-1.39, augustus_masked-scaffold4774-abinit-gene-0.0, snap_masked-scaffold5121-abinit-gene-0.33, maker-scaffold4676-augustus-gene-0.33, maker-scaffold7356-augustus-gene-0.37, maker-scaffold12077-snap-gene-0.74, maker-scaffold8182-snap-gene-0.16, snap_masked-scaffold2638-abinit-gene-0.12, maker-scaffold16527-snap-gene-0.3, maker-scaffold5075-snap-gene-0.38, maker-scaffold4511-snap-gene-0.10, maker-scaffold4812-augustus-gene-0.33, maker-scaffold2675-snap-gene-0.37, augustus_masked-scaffold1292-abinit-gene-1.14, maker-scaffold10663-snap-gene-0.32, maker-scaffold4977-snap-gene-0.31, maker-scaffold553-augustus-gene-1.37, augustus_masked-scaffold5792-abinit-gene-0.4,
maker-scaffold4316-snap-gene-1.53, snap_masked-scaffold204-abinit-gene-0.36, maker-scaffold732-snap-gene-0.28, snap_masked-scaffold14538-abinit-gene-0.0, snap_masked-scaffold671-abinit-gene-0.22, maker-scaffold3591-snap-gene-0.41, maker-scaffold4812-augustus-gene-0.29, maker-scaffold975-augustus-gene-0.32, snap_masked-scaffold5427-abinit-gene-0.4, maker-scaffold3095-augustus-gene-0.21, maker-scaffold3992-snap-gene-0.44, maker-scaffold6217-snap-gene-0.23, maker-scaffold9488-snap-gene-0.14, maker-scaffold6688-snap-gene-0.29, snap_masked-scaffold3153-abinit-gene-1.20, maker-scaffold3548-augustus-gene-1.41, maker-scaffold2244-snap-gene-0.54, maker-scaffold433-snap-gene-0.35, maker-scaffold4293-snap-gene-0.32, maker-scaffold12272-augustus-gene-0.2, snap_masked-scaffold4027-abinit-gene-0.25, maker-scaffold629-snap-gene-2.39, maker-scaffold3255-augustus-gene-0.35, maker-scaffold692-augustus-gene-0.31, maker-scaffold8672-augustus-gene-0.4,
maker-scaffold180-augustus-gene-0.27, snap_masked-scaffold5190-abinit-gene-0.27, maker-scaffold1621-augustus-gene-2.26, maker-scaffold806-augustus-gene-1.39, snap_masked-scaffold11106-abinit-gene-0.15, maker-scaffold738-snap-gene-3.53, augustus_masked-scaffold3223-abinit-gene-1.7, maker-scaffold4237-snap-gene-0.18, maker-scaffold3267-augustus-gene-2.39, maker-scaffold183-snap-gene-0.40, augustus_masked-scaffold981-abinit-gene-0.4, maker-scaffold3073-snap-gene-0.48, maker-scaffold13894-augustus-gene-0.12, maker-scaffold2426-snap-gene-2.21, maker-scaffold3174-snap-gene-1.22, maker-scaffold1825-snap-gene-0.30, augustus_masked-scaffold356-abinit-gene-1.4, maker-scaffold433-snap-gene-2.78, maker-scaffold3236-snap-gene-0.17, maker-scaffold2440-snap-gene-0.7, maker-scaffold4797-snap-gene-0.31, maker-scaffold1003-snap-gene-1.41, snap_masked-scaffold6217-abinit-gene-0.9, maker-scaffold82-snap-gene-2.40, maker-scaffold244-augustus-gene-0.54,
maker-scaffold8886-snap-gene-0.25, maker-scaffold3578-augustus-gene-1.27, maker-scaffold3312-snap-gene-1.37, maker-scaffold179-snap-gene-0.21, maker-scaffold8228-augustus-gene-0.33, maker-scaffold1119-snap-gene-0.45, maker-scaffold1822-augustus-gene-0.25, maker-scaffold3685-augustus-gene-0.26, maker-scaffold2067-augustus-gene-1.29, maker-scaffold968-augustus-gene-1.11, snap_masked-scaffold1319-abinit-gene-0.19, snap_masked-scaffold7437-abinit-gene-1.17, snap_masked-scaffold7338-abinit-gene-0.26, maker-scaffold21861-snap-gene-0.5, augustus_masked-scaffold5926-abinit-gene-0.8, maker-scaffold1702-augustus-gene-0.27, maker-scaffold5388-snap-gene-0.47, maker-scaffold5240-snap-gene-1.38, maker-scaffold2890-snap-gene-0.32, maker-scaffold3328-augustus-gene-0.23, maker-scaffold4288-snap-gene-0.47, maker-scaffold2660-augustus-gene-2.12, snap_masked-scaffold8547-abinit-gene-0.10, maker-scaffold4807-augustus-gene-0.16, maker-scaffold319-augustus-gene-1.22,
maker-scaffold2224-augustus-gene-2.29, snap_masked-scaffold181-abinit-gene-1.43, maker-scaffold8044-snap-gene-0.15, maker-scaffold7591-snap-gene-0.41, augustus_masked-scaffold7347-abinit-gene-0.4, snap_masked-scaffold2530-abinit-gene-0.20, maker-scaffold6860-snap-gene-0.29, maker-scaffold1490-augustus-gene-2.33, maker-scaffold8859-snap-gene-0.34, maker-scaffold2617-augustus-gene-0.46, maker-scaffold18534-snap-gene-0.2, maker-scaffold4293-snap-gene-0.35, maker-scaffold5185-augustus-gene-0.8, maker-scaffold1671-snap-gene-0.19, maker-scaffold7773-snap-gene-0.34, maker-scaffold3244-augustus-gene-0.29, maker-scaffold7963-augustus-gene-0.34, maker-scaffold5380-snap-gene-0.43, maker-scaffold6216-snap-gene-0.31, maker-scaffold2214-snap-gene-0.37, snap_masked-scaffold1822-abinit-gene-0.19, maker-scaffold3930-snap-gene-0.21, maker-scaffold155-snap-gene-0.41, maker-scaffold6101-augustus-gene-0.15, snap_masked-scaffold1697-abinit-gene-0.18,
maker-scaffold1632-augustus-gene-0.35, maker-scaffold10225-augustus-gene-0.15, maker-scaffold8062-snap-gene-0.49, maker-scaffold1350-augustus-gene-0.16, maker-scaffold8816-augustus-gene-0.37, maker-scaffold2910-augustus-gene-1.42, maker-scaffold1536-augustus-gene-2.41, maker-scaffold5752-snap-gene-0.24, maker-scaffold4438-snap-gene-0.45, maker-scaffold4696-snap-gene-0.31, augustus_masked-scaffold8804-abinit-gene-0.4, maker-scaffold15754-augustus-gene-0.15, maker-scaffold2897-snap-gene-1.50, maker-scaffold7697-snap-gene-0.24, augustus_masked-scaffold1923-abinit-gene-0.2, snap_masked-scaffold6654-abinit-gene-0.15, maker-scaffold3204-snap-gene-0.35, maker-scaffold2037-snap-gene-0.41, maker-scaffold1611-snap-gene-0.37, maker-scaffold4482-snap-gene-0.25, maker-scaffold4235-augustus-gene-1.9, maker-scaffold4725-snap-gene-2.34, maker-scaffold582-augustus-gene-0.27, augustus_masked-scaffold3896-abinit-gene-0.6, snap_masked-scaffold1265-abinit-gene-0.30,
maker-scaffold399-augustus-gene-0.37, augustus_masked-scaffold6641-abinit-gene-0.4, maker-scaffold2868-snap-gene-1.56, maker-scaffold4937-snap-gene-0.34, maker-scaffold8746-snap-gene-0.28, maker-scaffold6409-augustus-gene-0.34, maker-scaffold2242-augustus-gene-1.16, maker-scaffold5535-snap-gene-1.36, maker-scaffold3203-augustus-gene-0.35, maker-scaffold696-augustus-gene-0.29, snap_masked-scaffold94-abinit-gene-0.37, augustus_masked-scaffold18425-abinit-gene-0.1, maker-scaffold4814-augustus-gene-0.26, augustus_masked-scaffold11370-abinit-gene-0.0, maker-scaffold643-snap-gene-1.51, maker-scaffold867-augustus-gene-1.29, maker-scaffold4514-augustus-gene-0.17, maker-scaffold6229-snap-gene-0.69, maker-scaffold3267-augustus-gene-0.25, maker-scaffold5428-snap-gene-0.47, snap_masked-scaffold8062-abinit-gene-0.29, maker-scaffold2046-augustus-gene-1.38, maker-scaffold2705-augustus-gene-1.26, maker-scaffold15874-augustus-gene-0.15, maker-scaffold2871-augustus-gene-2.46,
maker-scaffold322-snap-gene-0.32, maker-scaffold6155-augustus-gene-0.22, maker-scaffold10781-snap-gene-0.20, maker-scaffold4107-augustus-gene-0.23, maker-scaffold11802-snap-gene-0.5, maker-scaffold5730-augustus-gene-0.34, augustus_masked-scaffold2662-abinit-gene-1.10, snap_masked-scaffold4174-abinit-gene-0.25, augustus_masked-scaffold1813-abinit-gene-2.9, maker-scaffold6599-augustus-gene-0.14, maker-scaffold3628-augustus-gene-1.29, maker-scaffold13194-snap-gene-0.36, maker-scaffold2397-snap-gene-3.28, maker-scaffold4793-augustus-gene-0.18, maker-scaffold3897-snap-gene-0.21, maker-scaffold2781-augustus-gene-0.12, maker-scaffold2236-snap-gene-1.62, maker-scaffold2071-augustus-gene-1.32, snap_masked-scaffold16929-abinit-gene-0.4, maker-scaffold135-augustus-gene-0.22, maker-scaffold2037-snap-gene-0.40, maker-scaffold2511-snap-gene-0.30, maker-scaffold2372-snap-gene-0.35, maker-scaffold555-snap-gene-0.44, maker-scaffold226-snap-gene-1.47,
maker-scaffold7356-snap-gene-0.45, maker-scaffold10818-snap-gene-0.37, maker-scaffold2097-augustus-gene-0.20, maker-scaffold3449-snap-gene-0.36, snap_masked-scaffold7708-abinit-gene-0.7, maker-scaffold2025-augustus-gene-2.34, maker-scaffold546-augustus-gene-0.38, maker-scaffold48-snap-gene-3.58, maker-scaffold9926-snap-gene-0.63, maker-scaffold7245-snap-gene-0.43, augustus_masked-scaffold2156-abinit-gene-1.0, maker-scaffold9696-augustus-gene-0.35, snap_masked-scaffold11367-abinit-gene-0.23, maker-scaffold3712-snap-gene-0.24, snap_masked-scaffold1727-abinit-gene-0.15, maker-scaffold1327-snap-gene-5.60, maker-scaffold1487-snap-gene-0.31, maker-scaffold3722-snap-gene-1.45, maker-scaffold8780-snap-gene-0.24, snap_masked-scaffold1634-abinit-gene-0.12, maker-scaffold7411-augustus-gene-0.22, augustus_masked-scaffold16000-abinit-gene-0.4, maker-scaffold103-augustus-gene-0.34, maker-scaffold5436-augustus-gene-1.35, maker-scaffold3958-augustus-gene-2.29,
snap_masked-scaffold7999-abinit-gene-0.6, maker-scaffold5643-augustus-gene-1.25, maker-scaffold5042-augustus-gene-0.39, maker-scaffold105-snap-gene-3.58, augustus_masked-scaffold482-abinit-gene-1.5, maker-scaffold4640-augustus-gene-1.20, maker-scaffold1813-snap-gene-0.42, maker-scaffold1125-augustus-gene-0.29, maker-scaffold2737-augustus-gene-0.39, maker-scaffold2585-augustus-gene-1.28, maker-scaffold5477-augustus-gene-0.33, maker-scaffold5134-augustus-gene-0.22, maker-scaffold5214-augustus-gene-1.38, maker-scaffold5164-augustus-gene-0.44, snap_masked-scaffold3123-abinit-gene-1.22, snap_masked-scaffold284-abinit-gene-1.8, snap_masked-scaffold18964-abinit-gene-0.1, maker-scaffold7493-augustus-gene-0.11, augustus_masked-scaffold9992-abinit-gene-0.10, maker-scaffold2557-snap-gene-0.31, maker-scaffold7347-augustus-gene-1.35, augustus_masked-scaffold2244-abinit-gene-0.7, maker-scaffold3231-augustus-gene-1.15, maker-scaffold233-snap-gene-1.33, maker-scaffold5440-augustus-gene-0.26,
augustus_masked-scaffold4337-abinit-gene-0.7, maker-scaffold405-snap-gene-1.29, maker-scaffold409-augustus-gene-0.36, maker-scaffold4789-snap-gene-0.23, maker-scaffold3063-augustus-gene-1.51, maker-scaffold2161-augustus-gene-1.30, maker-scaffold1147-snap-gene-1.21, maker-scaffold7657-augustus-gene-0.18, maker-scaffold630-augustus-gene-1.34, maker-scaffold10818-snap-gene-0.35, maker-scaffold4399-snap-gene-0.36, maker-scaffold3685-snap-gene-1.63, maker-scaffold2528-augustus-gene-1.31
